Organism: Setaria viridis
Source: MapMan bin assignment (PLAZA 5.0)

Genes assigned to this bin (7):
- LOC117849683 (ALA-interacting subunit 3)
- LOC117837073 (putative ALA-interacting subunit 2)
- LOC117852388 (ALA-interacting subunit 3)
- LOC117838924 (ALA-interacting subunit 1)
- LOC117842745 (ALA-interacting subunit 5)
- LOC117845418 (ALA-interacting subunit 3)
- LOC117846870 (ALA-interacting subunit 3)

MapMan bin: Solute transport > primary active transport > P-type ATPase superfamily > P4 family > phospholipid flippase complex > regulatory component ALIS
Identifier: 24.1.2.4.1.2
Parent bin: Solute transport > primary active transport > P-type ATPase superfamily > P4 family > phospholipid flippase complex
